Target: FITM2
Organism: Homo sapiens
Evidence: text mining, prediction, high-throughput screens or automatic expansion of pathway diagrams; not curated as such by hand
Identifier: Q8N6M3
Protein name: Acyl-coenzyme A diphosphatase FITM2

Text-mined or predicted regulation:
1. Transcription factors without a cited paper, each regulates transcription of FITM2: CEBPA [ARACNe-GTEx, PAZAR, DoRothEA confidence D]; CTCF [ENCODE-proximal, PAZAR, DoRothEA confidence D]; ESR1, ETS1, FOXA1, FOXP1, HNF4A, MITF, STAT1, TFAP2C, ZNF263 [PAZAR, DoRothEA confidence D]; RAD21 [ENCODE-proximal]